7-cyano-7-deazaguanine biosynthesis in Gracilibacillus salitolerans

Class: Purine metabolism. Proteins placed by automatic annotation (unreviewed entries).

Member: 6-carboxytetrahydropterin synthase (EC 4.1.2.50). Genes: queD (GI584_16325, A0A5Q2TRW2)
  7,8-dihydroneopterin 3'-triphosphate + H2O = 6-carboxy-5,6,7,8-tetrahydropterin + triphosphate + acetaldehyde + 2 H(+) [RHEA:27966]
Member: 7-carboxy-7-deazaguanine synthase (EC 4.3.99.3). Genes: queE (GI584_16320, A0A5Q2TN67)
  6-carboxy-5,6,7,8-tetrahydropterin + H(+) = 7-carboxy-7-carbaguanine + NH4(+) [RHEA:27974]
Member: 7-cyano-7-deazaguanine synthase (EC 6.3.4.20). Genes: queC (GI584_16330, A0A5Q2TKP8)
  7-carboxy-7-carbaguanine + NH4(+) + 2 ATP = 7-cyano-7-carbaguanine + 2 AMP + 2 diphosphate + 2 H(+) [RHEA:27982]
